# Folate biosynthesis - Vreelandella sulfidaeris
KEGG pathway hsr00790
Organism: Vreelandella sulfidaeris (Prokaryotes > Bacteria > other Gammaproteobacteria > Vreelandella)
Projected from a reference pathway through KEGG orthologs, so not all of it need apply to this organism.
Class: Metabolism > Metabolism of cofactors and vitamins

[Tetrahydrofolate biosynthesis, GTP => THF (module M00126, partly present)]
1) GTP => Formamidopyrimidine nucleoside triphosphate. GTP + H2O <=> Formamidopyrimidine nucleoside triphosphate (R00428, EC 3.5.4.16). Catalysed by GTP cyclohydrolase IA: HSBAA_28030.
2) Formamidopyrimidine nucleoside triphosphate => 2,5-Diaminopyrimidine nucleoside triphosphate. Formamidopyrimidine nucleoside triphosphate + H2O <=> 2,5-Diaminopyrimidine nucleoside triphosphate + Formate (R05046, EC 3.5.4.16). Catalysed by GTP cyclohydrolase IA: HSBAA_28030.
3) 2,5-Diaminopyrimidine nucleoside triphosphate <=> 2,5-Diamino-6-(5'-triphosphoryl-3',4'-trihydroxy-2'-oxopentyl)-amino-4-oxopyrimidine (R05048, EC 3.5.4.16). Catalysed by GTP cyclohydrolase IA: HSBAA_28030.
4) 2,5-Diamino-6-(5'-triphosphoryl-3',4'-trihydroxy-2'-oxopentyl)-amino-4-oxopyrimidine => 7,8-Dihydroneopterin 3'-triphosphate. 7,8-Dihydroneopterin 3'-triphosphate + H2O <=> 2,5-Diamino-6-(5'-triphosphoryl-3',4'-trihydroxy-2'-oxopentyl)-amino-4-oxopyrimidine (R04639, EC 3.5.4.16). Catalysed by GTP cyclohydrolase IA: HSBAA_28030.
5) 7,8-Dihydroneopterin 3'-triphosphate => Dihydroneopterin phosphate. Reaction R04638. No gene is listed for this step.
6) Dihydroneopterin phosphate => 7,8-Dihydroneopterin. Reaction R04621. No gene is listed for this step.
7) 7,8-Dihydroneopterin => 6-(Hydroxymethyl)-7,8-dihydropterin. 7,8-Dihydroneopterin <=> Glycolaldehyde + 6-(Hydroxymethyl)-7,8-dihydropterin (R03504, EC 4.1.2.25). Catalysed by 7,8-dihydroneopterin aldolase/epimerase/oxygenase: folB (HSBAA_49390).
8) 6-(Hydroxymethyl)-7,8-dihydropterin => 6-Hydroxymethyl-7,8-dihydropterin diphosphate. ATP + 6-(Hydroxymethyl)-7,8-dihydropterin <=> AMP + 6-Hydroxymethyl-7,8-dihydropterin diphosphate (R03503, EC 2.7.6.3). Catalysed by 2-amino-4-hydroxy-6-hydroxymethyldihydropteridine diphosphokinase: folK-2 (HSBAA_49400), HSBAA_62610, HSBAA_05610.
9) From the product of step 7: 6-(Hydroxymethyl)-7,8-dihydropterin => Dihydropteroate. Reaction R03066. No gene is listed for this step.
10) From the product of step 8: 6-Hydroxymethyl-7,8-dihydropterin diphosphate => Dihydropteroate. Reaction R03067. No gene is listed for this step.
11) Dihydropteroate => Dihydrofolate. ATP + Dihydropteroate + L-Glutamate <=> ADP + Orthophosphate + Dihydrofolate (R02237, EC 6.3.2.12, 6.3.2.17). Catalysed by dihydrofolate synthase / folylpolyglutamate synthase: HSBAA_37110.
12) Dihydrofolate <=> Tetrahydrofolate. Tetrahydrofolate + NAD+ <=> Dihydrofolate + NADH + H+ (R00936, EC 1.5.1.3). Catalysed by dihydrofolate reductase: folA (HSBAA_30430), HSBAA_20660. Alternatively: Tetrahydrofolate + NADP+ <=> Dihydrofolate + NADPH + H+ (R00939, EC 1.5.1.3). Catalysed by dihydrofolate reductase: folA, HSBAA_20660.

[PreQ1 biosynthesis, GTP => 7-Aminomethyl-7-deazaguanine (module M00988, partly present)]
1) GTP => Formamidopyrimidine nucleoside triphosphate. Reaction R00428 (HSBAA_28030), as in step 1 of module M00126.
2) Formamidopyrimidine nucleoside triphosphate => 2,5-Diaminopyrimidine nucleoside triphosphate. Reaction R05046 (HSBAA_28030), as in step 2 of module M00126.
3) 2,5-Diaminopyrimidine nucleoside triphosphate => 2,5-Diamino-6-(5'-triphosphoryl-3',4'-trihydroxy-2'-oxopentyl)-amino-4-oxopyrimidine. Reaction R05048 (HSBAA_28030), as in step 3 of module M00126.
4) 2,5-Diamino-6-(5'-triphosphoryl-3',4'-trihydroxy-2'-oxopentyl)-amino-4-oxopyrimidine => 7,8-Dihydroneopterin 3'-triphosphate. Reaction R04639 (HSBAA_28030), as in step 4 of module M00126.
5) 7,8-Dihydroneopterin 3'-triphosphate => 6-Carboxy-5,6,7,8-tetrahydropterin. Reaction R09959. No gene is listed for this step.
6) 6-Carboxy-5,6,7,8-tetrahydropterin => 7-Carboxy-7-carbaguanine. 6-Carboxy-5,6,7,8-tetrahydropterin <=> 7-Carboxy-7-carbaguanine + Ammonia (R10002, EC 4.3.99.3). Catalysed by 7-carboxy-7-deazaguanine synthase: HSBAA_36030.
7) 7-Carboxy-7-carbaguanine => 7-Cyano-7-carbaguanine. 2 ATP + Ammonia + 7-Carboxy-7-carbaguanine <=> 2 AMP + 2 Diphosphate + 7-Cyano-7-carbaguanine (R09978, EC 6.3.4.20). Catalysed by 7-cyano-7-deazaguanine synthase: HSBAA_36010.
8) 7-Cyano-7-carbaguanine => 7-Aminomethyl-7-carbaguanine. 7-Aminomethyl-7-carbaguanine + 2 NADP+ <=> 7-Cyano-7-carbaguanine + 2 NADPH + 2 H+ (R07605, EC 1.7.1.13). Catalysed by 7-cyano-7-deazaguanine reductase: HSBAA_18110.

[Molybdenum cofactor biosynthesis, GTP => molybdenum cofactor (module M00880, partly present)]
1) GTP => (8S)-3',8-Cyclo-7,8-dihydroguanosine 5'-triphosphate. Reaction R09394. No gene is listed for this step.
2) (8S)-3',8-Cyclo-7,8-dihydroguanosine 5'-triphosphate => Precursor Z. (8S)-3',8-Cyclo-7,8-dihydroguanosine 5'-triphosphate + H2O <=> Precursor Z + Diphosphate (R11372, EC 4.6.1.17). Catalysed by cyclic pyranopterin monophosphate synthase: moaC (HSBAA_36460).
3) Precursor Z => Molybdopterin. Precursor Z + 2 Thiocarboxy-[sulfur-carrier protein] <=> Molybdopterin + 2 Sulfur-carrier protein (R09395, EC 2.8.1.12). Catalysed by molybdopterin synthase catalytic subunit: moaE (HSBAA_36440).
4) Molybdopterin => Adenylated molybdopterin. ATP + Molybdopterin <=> Diphosphate + Adenylated molybdopterin (R09726, EC 2.7.7.75). Catalysed by molybdopterin adenylyltransferase: HSBAA_58470, HSBAA_58480.
5) Adenylated molybdopterin => Molybdoenzyme molybdenum cofactor. Adenylated molybdopterin + Molybdate <=> Molybdoenzyme molybdenum cofactor + AMP + H2O (R09735, EC 2.10.1.1). Catalysed by molybdopterin molybdotransferase: HSBAA_58450.

[Further reactions]
GTP => 2,5-Diamino-6-(5-phospho-D-ribosylamino)pyrimidin-4(3H)-one. GTP + 4 H2O <=> Formate + 2,5-Diamino-6-(5-phospho-D-ribosylamino)pyrimidin-4(3H)-one + 2 Orthophosphate (R00425, EC 3.5.4.25). Catalysed by GTP cyclohydrolase II: ribA (HSBAA_62910), HSBAA_15530, HSBAA_15520; 3,4-dihydroxy 2-butanone 4-phosphate synthase / GTP cyclohydrolase II: ribB (HSBAA_19590).
7,8-Dihydroneopterin => 7,8-Dihydroxanthopterin. 7,8-Dihydroneopterin + Oxygen <=> 7,8-Dihydroxanthopterin + Formate + Glycolaldehyde (R11037, EC 1.13.11.81). Catalysed by 7,8-dihydroneopterin aldolase/epimerase/oxygenase: folB.
7,8-Dihydroneopterin <=> 7,8-Dihydromonapterin (R11073, EC 5.1.99.8). Catalysed by 7,8-dihydroneopterin aldolase/epimerase/oxygenase: folB.
Dihydrofolate <=> Folate. Dihydrofolate + NAD+ <=> Folate + NADH + H+ (R02235, EC 1.5.1.3). Catalysed by dihydrofolate reductase: folA, HSBAA_20660.
Folate => Tetrahydrofolate. Tetrahydrofolate + 2 NAD+ <=> Folate + 2 NADH + 2 H+ (R00937, EC 1.5.1.3). Catalysed by dihydrofolate reductase: folA, HSBAA_20660.
Tetrahydrofolate <=> THF-L-glutamate. ATP + Tetrahydrofolate + L-Glutamate <=> ADP + Orthophosphate + THF-L-glutamate (R00942, EC 6.3.2.17). Catalysed by dihydrofolate synthase / folylpolyglutamate synthase: HSBAA_37110.
Folate => Tetrahydrofolate. Tetrahydrofolate + 2 NADP+ <=> Folate + 2 NADPH + 2 H+ (R00940, EC 1.5.1.3). Catalysed by dihydrofolate reductase: folA, HSBAA_20660.
Dihydrofolate <=> Folate. Dihydrofolate + NADP+ <=> Folate + NADPH + H+ (R02236, EC 1.5.1.3). Catalysed by dihydrofolate reductase: folA, HSBAA_20660.
4a-Hydroxytetrahydrobiopterin => Dihydrobiopterin. 4a-Hydroxytetrahydrobiopterin <=> Dihydrobiopterin + H2O (R04734, EC 4.2.1.96). Catalysed by 4a-hydroxytetrahydrobiopterin dehydratase: HSBAA_36910.
7,8-Dihydrobiopterin => Tetrahydrobiopterin. Tetrahydrobiopterin + NADP+ <=> 7,8-Dihydrobiopterin + NADPH + H+ (R11765, EC 1.5.1.3, 1.5.1.33). Catalysed by dihydrofolate reductase: folA, HSBAA_20660; pteridine reductase: HSBAA_62630.
4-Amino-4-deoxychorismate => 4-Aminobenzoate. 4-Amino-4-deoxychorismate <=> 4-Aminobenzoate + Pyruvate (R05553, EC 4.1.3.38). Catalysed by 4-amino-4-deoxychorismate lyase: pabC (HSBAA_25400).
Biopterin => Tetrahydrobiopterin. Tetrahydrobiopterin + 2 NADP+ <=> Biopterin + 2 NADPH + 2 H+ (R01812, EC 1.5.1.33). Catalysed by pteridine reductase: HSBAA_62630.
Biopterin => 7,8-Dihydrobiopterin. 7,8-Dihydrobiopterin + NADP+ <=> Biopterin + NADPH + H+ (R12644, EC 1.5.1.33). Catalysed by pteridine reductase: HSBAA_62630.
THF-polyglutamate <=> THF-polyglutamate. ATP + THF-polyglutamate(n) + L-Glutamate <=> ADP + Orthophosphate + THF-polyglutamate(n+1) (R04241, EC 6.3.2.17). Catalysed by dihydrofolate synthase / folylpolyglutamate synthase: HSBAA_37110.
